Endocytosis - Sander vitreus (walleye)
KEGG pathway svit04144
Organism: Sander vitreus (walleye) (Eukaryotes > Animals > Fishes > other Teleostei)
Genes are placed on KEGG's reference pathway by orthology. The organism may not use every step.
Only part of this genome's gene assignments is listed here.
Class: Cellular Processes > Transport and catabolism

Endocytosis is a mechanism for cells to remove ligands, nutrients, and plasma membrane (PM) proteins, and lipids from the cell surface, bringing them into the cell interior. Transmembrane proteins entering through clathrin-dependent endocytosis (CDE) have sequences in their cytoplasmic domains that bind to the APs (adaptor-related protein complexes) and enable their rapid removal from the PM. In addition to APs and clathrin, there are numerous accessory proteins including dynamin. Depending on the various proteins that enter the endosome membrane, these cargoes are sorted to distinct destinations. Some cargoes, such as nutrient receptors, are recycled back to the PM. Ubiquitylated membrane proteins, such as activated growth-factor receptors, are sorted into intraluminal vesicles and eventually end up in the lysosome lumen via multivesicular endosomes (MVEs). There are distinct mechanisms of clathrin-independent endocytosis (CIE) depending upon the cargo and the cell type.

Interactions and regulation (reference wiring, genes placed by orthology)
  The complex of sh3kbp1 + sh3glb1a + cbl/144527405 [CBL] binds egfra group (egfra, pdgfra, fgfr2, fgfr3, fgfr4, igf1ra, igf1rb).
  The complex of epn1a/epn2 + eps15/eps15l1a binds egfra group.
  The complex of cltb group (cltb, cltcl1, cltca, 144515568 [CLTC]) + ap2a1 group (ap2a1, ap2b1, ap2s1, 144518343 [AP2A]) binds ehd2b/144513023 [EHD2].
  cbl group (cbl, nedd4l, mdm2, traf6, 144527405 [CBL]) ubiquitinates egfra group.
  The complex of grk1a group (grk1a, grk7a, grk1b, grk5l, grk4, grk6, 144525393 [GRK1_7]) + arrb2a/144534412 [ARRB] phosphorylates 144526908 [CXCR4].
  src/144517135 [SRC] phosphorylates cav1/cav2/cav3.
  vps45 binds rbsn.
  rbsn binds rab4a and ehd1a.
  rab4a binds rufy2/rufy1.
  ehd1a binds rab11fip2.
  rab11fip2 binds rab11al/rab11a/144523633 [RAB11B].

Genes
  pip5k1bb (144518130): 1-phosphatidylinositol-4-phosphate 5-kinase [K00889; EC 2.7.1.68]
  pip5k1ab (144519642): 1-phosphatidylinositol-4-phosphate 5-kinase [K00889; EC 2.7.1.68]
  pip5k1ca (144523629): 1-phosphatidylinositol-4-phosphate 5-kinase [K00889; EC 2.7.1.68]
  grk1a (144522243): rhodopsin kinase [K00909; EC 2.7.11.14]
  144525393: rhodopsin kinase [K00909; EC 2.7.11.14]
  grk7a (144526522): rhodopsin kinase [K00909; EC 2.7.11.14]
  grk1b (144528149): rhodopsin kinase [K00909; EC 2.7.11.14]
  pld2 (144527573): phospholipase D1/2 [K01115; EC 3.1.4.4]
  pld1a (144534737): phospholipase D1/2 [K01115; EC 3.1.4.4]
  144537531: phospholipase D1/2 [K01115; EC 3.1.4.4]
  144517739: dynamin 1/3 [K01528; EC 3.6.5.5]
  dnm3a (144523775): dynamin 1/3 [K01528; EC 3.6.5.5]
  dnm3b (144527032): dynamin 1/3 [K01528; EC 3.6.5.5]
  dnm1a (144531791): dynamin 1/3 [K01528; EC 3.6.5.5]
  traf6 (144527149): TNF receptor-associated factor 6 [K03175; EC 2.3.2.27]
  hspa8b (144515269): heat shock 70kDa protein 1/6/8 [K03283]
  hsc70 (144519787): heat shock 70kDa protein 1/6/8 [K03283]
  hspa1b (144520814): heat shock 70kDa protein 1/6/8 [K03283]
  hspa8 (144527363): heat shock 70kDa protein 1/6/8 [K03283]
  144530375: heat shock 70kDa protein 1/6/8 [K03283]
  144526908: C-X-C chemokine receptor type 4 [K04189]
  pard3ab (144527205): partitioning defective protein 3 [K04237]
  egfra (144526528): epidermal growth factor receptor [K04361; EC 2.7.10.1]
  pdgfra (144523830): platelet-derived growth factor receptor alpha [K04363; EC 2.7.10.1]
  arrb2a (144528297): beta-arrestin [K04439]
  144534412: beta-arrestin [K04439]
  144517874: mothers against decapentaplegic homolog 2 [K04500]
  smad2 (144531052): mothers against decapentaplegic homolog 2 [K04500]
  144516887: Ras homolog gene family, member A [K04513]
  rhoaa (144520457): Ras homolog gene family, member A [K04513]
  rhoab (144520653): Ras homolog gene family, member A [K04513]
  144520966: Ras homolog gene family, member A [K04513]
  cltb (144524573): clathrin light chain B [K04645]
  144515568: clathrin heavy chain [K04646]
  cltcl1 (144518445): clathrin heavy chain [K04646]
  cltca (144527803): clathrin heavy chain [K04646]
  zfyve9a (144526749): MAD, mothers against decapentaplegic interacting protein [K04679]
  cbl (144515406): E3 ubiquitin-protein ligase CBL [K04707; EC 2.3.2.27]
  144527405: E3 ubiquitin-protein ligase CBL [K04707; EC 2.3.2.27]
  igf1ra (144522097): insulin-like growth factor 1 receptor [K05087; EC 2.7.10.1]
  igf1rb (144522451): insulin-like growth factor 1 receptor [K05087; EC 2.7.10.1]
  fgfr2 (144531960): fibroblast growth factor receptor 2 [K05093; EC 2.7.10.1]
  fgfr3 (144535765): fibroblast growth factor receptor 3 [K05094; EC 2.7.10.1]
  fgfr4 (144527512): fibroblast growth factor receptor 4 [K05095; EC 2.7.10.1]
  144517135: tyrosine-protein kinase Src [K05704; EC 2.7.10.2]
  src (144521299): tyrosine-protein kinase Src [K05704; EC 2.7.10.2]
  git1 (144515628): G protein-coupled receptor kinase interactor 1 [K05737]
  arpc5b (144523194): actin related protein 2/3 complex, subunit 5 [K05754]
  144527118: actin related protein 2/3 complex, subunit 5 [K05754]
  arpc4l (144516522): actin related protein 2/3 complex, subunit 4 [K05755]
  arpc4 (144516812): actin related protein 2/3 complex, subunit 4 [K05755]
  144530577: actin related protein 2/3 complex, subunit 1A/1B [K05757]
  arpc1a (144534455): actin related protein 2/3 complex, subunit 1A/1B [K05757]
  arpc1b (144534464): actin related protein 2/3 complex, subunit 1A/1B [K05757]
  arpc2 (144512916): actin related protein 2/3 complex, subunit 2 [K05758]
  prkci (144526614): atypical protein kinase C iota type [K06069; EC 2.7.11.13]
  pard6b (144520525): partitioning defective protein 6 [K06093]
  pard6gb (144529042): partitioning defective protein 6 [K06093]
  cav1 (144521865): caveolin 1 [K06278]
  mdm2 (144512103): E3 ubiquitin-protein ligase Mdm2 [K06643; EC 2.3.2.27]
  rab4a (144518438): Ras-related protein Rab-4A [K07879]
  rab5ab (144519214): Ras-related protein Rab-5A [K07887]
  144528503: Ras-related protein Rab-5A [K07887]
  rab5b (144525639): Ras-related protein Rab-5B [K07888]
  rab5c (144529748): Ras-related protein Rab-5C [K07889]
  144536158: Ras-related protein Rab-5C [K07889]
  rab7a (144516533): Ras-related protein Rab-7A [K07897; EC 3.6.5.2]
  144516810: Ras-related protein Rab-7A [K07897; EC 3.6.5.2]
  rab10 (144533198): Ras-related protein Rab-10 [K07903]
  rab11al (144519263): Ras-related protein Rab-11A [K07904]
  rab11a (144521060): Ras-related protein Rab-11A [K07904]
  144523633: ras-related protein Rab-11B-like [K07905]
  arf1 (144526502): ADP-ribosylation factor 1/2 [K07937]
  arf2a (144530437): ADP-ribosylation factor 1/2 [K07937]
  arf2b (144535810): ADP-ribosylation factor 1/2 [K07937]
  arf3b (144516793): ADP-ribosylation factor 3 [K07938]
  arf3a (144520892): ADP-ribosylation factor 3 [K07938]
  arf6a (144533222): ADP-ribosylation factor 6 [K07941]
  arf6b (144535196): ADP-ribosylation factor 6 [K07941]
  grk5l (144513952): G protein-coupled receptor kinase [K08291; EC 2.7.11.16]
  grk4 (144526925): G protein-coupled receptor kinase [K08291; EC 2.7.11.16]
  grk6 (144527538): G protein-coupled receptor kinase [K08291; EC 2.7.11.16]
  dnajc6 (144523167): DnaJ homolog subfamily C member 6 [K09526]
  144517141: F-actin-capping protein subunit alpha [K10364]
  capza1b (144520978): F-actin-capping protein subunit alpha [K10364]
  144521861: F-actin-capping protein subunit alpha [K10364]
  capzb (144516862): F-actin-capping protein subunit beta [K10365]
  sh3glb1a (144537003): endophilin-B1 [K11248]
  144518343: AP-2 complex subunit alpha [K11824]
  ap2a1 (144529657): AP-2 complex subunit alpha [K11824]
  ap2b1 (144527413): AP-2 complex subunit beta-1 [K11825]
  ap2s1 (144515374): AP-2 complex subunit sigma-1 [K11827]
  usp8 (144512667): ubiquitin carboxyl-terminal hydrolase 8 [K11839; EC 3.4.19.12]
  144518616: STAM-binding protein [K11866; EC 3.4.19.12]
  hgs (144530678): hepatocyte growth factor-regulated tyrosine kinase substrate [K12182]
  tsg101a (144522444): ESCRT-I complex subunit TSG101 [K12183]
  vps28 (144529058): ESCRT-I complex subunit VPS28 [K12184]
  vps37ba (144518021): ESCRT-I complex subunit VPS37 [K12185]
  vps37d (144527582): ESCRT-I complex subunit VPS37 [K12185]
  vps37a (144536020): ESCRT-I complex subunit VPS37 [K12185]
  snf8 (144536792): ESCRT-II complex subunit VPS22 [K12188]
  vps25 (144536535): ESCRT-II complex subunit VPS25 [K12189]
  vps36 (144527444): ESCRT-II complex subunit VPS36 [K12190]
  chmp2a (144535907): charged multivesicular body protein 2A [K12191]
  chmp5a (144527137): charged multivesicular body protein 5 [K12198]
  chmp5b (144537094): charged multivesicular body protein 5 [K12198]
  144513023: EH domain-containing protein 2 [K12469]
  ehd2b (144515224): EH domain-containing protein 2 [K12469]
  sh3kbp1 (144536880): SH3 domain-containing kinase-binding protein 1 [K12470]
  epn1a (144519509): epsin [K12471]
  epn2 (144529691): epsin [K12471]
  eps15 (144523447): epidermal growth factor receptor substrate 15 [K12472]
  eps15l1a (144523723): epidermal growth factor receptor substrate 15 [K12472]
  ehd4 (144535269): EH domain-containing protein 4 [K12477]
  eea1 (144521987): early endosome antigen 1 [K12478]
  vps45 (144529047): vacuolar protein sorting-associated protein 45 [K12479]
  rabep1 (144528133): Rab GTPase-binding effector protein 1 [K12480]
  rbsn (144521057): rabenosyn-5 [K12481]
  rufy2 (144518275): RUN and FYVE domain-containing protein 1/2 [K12482]
  rufy1 (144524577): RUN and FYVE domain-containing protein 1/2 [K12482]
  ehd1a (144524324): EH domain-containing protein 1 [K12483]
  rab11fip2 (144532084): Rab11 family-interacting protein 1/2/5 [K12484]
  144534823: stromal membrane-associated protein [K12486]
  git2a (144518195): G protein-coupled receptor kinase interactor 2 [K12487]
  git2b (144531034): G protein-coupled receptor kinase interactor 2 [K12487]
  asap2a (144534712): Arf-GAP with SH3 domain, ANK repeat and PH domain-containing protein [K12488]
  asap3 (144534879): Arf-GAP with SH3 domain, ANK repeat and PH domain-containing protein [K12488]
  asap1b (144537146): Arf-GAP with SH3 domain, ANK repeat and PH domain-containing protein [K12488]
  arfgap2 (144521127): ADP-ribosylation factor GTPase-activating protein 2/3 [K12493]
  iqsec3a (144512365): IQ motif and SEC7 domain-containing protein [K12495]
  144513772: IQ motif and SEC7 domain-containing protein [K12495]
  iqsec1b (144516412): IQ motif and SEC7 domain-containing protein [K12495]
  144521083: IQ motif and SEC7 domain-containing protein [K12495]
  iqsec2b (144521187): IQ motif and SEC7 domain-containing protein [K12495]
  iqsec3b (144522085): IQ motif and SEC7 domain-containing protein [K12495]
  cav2 (144521866): caveolin 2 [K12958]
  cav3 (144516232): caveolin 3 [K12959]
  nedd4l (144531903): E3 ubiquitin-protein ligase NEDD4-like [K13305; EC 2.3.2.26]
  chmp7 (144517929): charged multivesicular body protein 7 [K15053]
  cyth2 (144519574): cytohesin [K18441]
  cyth4a (144529525): cytohesin [K18441]
  cyth3b (144530163): cytohesin [K18441]
  cyth1a (144530814): cytohesin [K18441]
  cyth4b (144533313): cytohesin [K18441]
  144535923: cytohesin [K18441]
  144536079: cytohesin [K18441]
  arfgef2 (144520524): brefeldin A-inhibited guanine nucleotide-exchange protein [K18442]
  arfgef1 (144537517): brefeldin A-inhibited guanine nucleotide-exchange protein [K18442]
  gbf1 (144532916): Golgi-specific brefeldin A-resistance guanine nucleotide exchange factor 1 [K18443]
  wash1 (144522088): WASH complex subunit 1 [K18461]
  washc5 (144519925): WASH complex subunit 5 [K18464]
  washc4 (144522484): WASH complex subunit 4 [K18465]
  144515264: vacuolar protein sorting-associated protein 26A/B [K18466]
  vps26a (144518213): vacuolar protein sorting-associated protein 26A/B [K18466]
  vps26bl (144528296): vacuolar protein sorting-associated protein 26A/B [K18466]
  vps29 (144535242): vacuolar protein sorting-associated protein 29 [K18467]
  vps35 (144525343): vacuolar protein sorting-associated protein 35 [K18468]
  spartb (144515002): spartin [K19366]
  spg21 (144526069): maspardin [K19367]
  zfyve27 (144535429): protrudin [K19368]
  ist1 (144516027): vacuolar protein sorting-associated protein IST1 [K19476]
  smad3b (144522187): mothers against decapentaplegic homolog 3 [K23605]
  smad3a (144534363): mothers against decapentaplegic homolog 3 [K23605]
  wasla (144521828): neural Wiskott-Aldrich syndrome protein [K23612]
  144537720: neural Wiskott-Aldrich syndrome protein [K23612]
